Tyrosine, Tryptophan, and Phenylalanine Metabolism in Arcanobacterium urinimassiliense Marseille P3248
Subsystem of EMBL GEMs Arcanobacterium urinimassiliense Marseille P3248, a genome-scale metabolic model of Arcanobacterium urinimassiliense Marseille P3248. It holds 12 reactions and 9 genes.
The model file names no subsystems; reactions are grouped by the subsystem or pathway that their identifiers have in BiGG, VMH, KEGG or MetaCyc, so a group may be only a fragment of its pathway.

- D-Erythrose 4-phosphate + H2O + Phosphoenolpyruvate → 2-Dehydro-3-deoxy-D-arabino-heptonate 7-phosphate + Phosphate in the cytosol. 3-deoxy-D-arabino-heptulosonate 7-phosphate synthetase (EC 2.5.1.54), encoded by WP_073996479.1.
- 2-Dehydro-3-deoxy-D-arabino-heptonate 7-phosphate → 3-Dehydroquinate + Phosphate in the cytosol. 3-dehydroquinate synthase (EC 4.2.3.4), encoded by WP_073996397.1.
- 3-Dehydroquinate → 3-Dehydroshikimate + H2O in the cytosol. 3-dehydroquinate dehydratase, irreversible (EC 4.2.1.10), encoded by WP_073995932.1.
- 3-Dehydroshikimate + H+ + NADPH ⇌ NADP+ + Shikimate in the cytosol. Shikimate dehydrogenase (EC 1.1.1.282), encoded by WP_073996400.1.
- ATP + Shikimate → ADP + H+ + Shikimate 5-phosphate in the cytosol. Shikimate kinase (EC 2.7.1.71), no gene assigned.
- Phosphoenolpyruvate + Shikimate 5-phosphate ⇌ 5-O-(1-Carboxyvinyl)-3-phosphoshikimate + Phosphate in the cytosol. 3-phosphoshikimate 1-carboxyvinyltransferase (EC 2.5.1.19), encoded by WP_073996688.1.
- 5-O-(1-Carboxyvinyl)-3-phosphoshikimate → Chorismate + Phosphate in the cytosol. Chorismate synthase (EC 4.2.3.5), encoded by WP_073996398.1.
- Chorismate → Prephenate in the cytosol. Chorismate mutase (EC 5.4.99.5), no gene assigned.
- H+ + Prephenate → CO2 + H2O + Phenylpyruvate in the cytosol. Prephenate dehydratase (EC 4.2.1.91), no gene assigned.
- 2-Oxoglutarate + L-Phenylalanine ⇌ L-Glutamate + Phenylpyruvate in the cytosol. Phenylalanine transaminase (EC 2.6.1.9), encoded by WP_073996022.1 or WP_073996624.1.
- 2-Oxoglutarate + L-Tyrosine ⇌ 3-(4-Hydroxyphenyl)pyruvate + L-Glutamate in the cytosol. Tyrosine transaminase (EC 2.6.1.1, 2.6.1.5, 2.6.1.57), encoded by WP_073996022.1 or WP_073996624.1.
- Indole + L-Serine → H2O + L-Tryptophan in the cytosol. Tryptophan synthase (indole) (EC 4.2.1.20), encoded by WP_073995963.1.

Genes: WP_073996398.1, WP_073996479.1, WP_073996397.1, WP_073995932.1, WP_073996022.1, WP_073996624.1, WP_073996688.1, WP_073996400.1, WP_073995963.1